AMP biosynthesis via salvage pathway in secondary endosymbiont of Heteropsylla cubana

Class: Purine metabolism. Proteins placed by automatic annotation (unreviewed entries).

Sub-pathway: AMP from ADP
Step 1 of 1: adenylate kinase (EC 2.7.4.3). Genes: adk (A35E_00180, J3VTX0)
  AMP + ATP = 2 ADP [RHEA:12973]
